CTP biosynthesis via de novo pathway in Halorubrum xinjiangense

Class: Pyrimidine metabolism. Proteins placed by automatic annotation (unreviewed entries).

Sub-pathway: UDP from UMP (UMPK route)
Step 1 of 1: UMP kinase (EC 2.7.4.22). Genes: pyrH (SAMN04488067_10287, A0A1G7IL04)
  UMP + ATP = UDP + ADP [RHEA:24400]

Sub-pathway: CTP from UDP
Step 2 of 2: CTP synthase (glutamine hydrolyzing) (EC 6.3.4.2). Genes: pyrG (SAMN04488067_10792, A0A1G7N907)
  UTP + L-glutamine + ATP + H2O = CTP + L-glutamate + ADP + phosphate + 2 H(+) [RHEA:26426]
  UTP + NH4(+) + ATP = CTP + ADP + phosphate + 2 H(+) [RHEA:16597]
  L-glutamine + H2O = L-glutamate + NH4(+) [RHEA:15889]
